Dse
Organism: Mus musculus (translated from human by orthology)
Evidence: text mining, prediction, high-throughput screens or automatic expansion of pathway diagrams; not curated as such by hand
Identifier: Q8BLI4
Protein name: Dermatan-sulfate epimerase

Text-mined or predicted regulation:
Transcription factors without a cited paper, each regulates transcription of Dse: Atf2, Bcl6, Creb1, Crem, Fos, Foxj2, Gtf2b, Mef2a, Mxi1, Nfatc1, Six2, Snapc4, Sp1, Sp4, Tcf7, Tp63, Tp73, Yy1, Zbtb33, Zfx [ReMap, DoRothEA confidence D]; Cebpa [JASPAR, PAZAR, DoRothEA confidence C]; Ctcf, E2f4, Esr1, Gata2, Gata3, Hif1a, Hnf4a, Spi1, Tfap2c [PAZAR, DoRothEA confidence D]; E2f1, Stat1, Tp53 [PAZAR, ReMap, DoRothEA confidence B]; Egr1 [HOCOMOCO, PAZAR, DoRothEA confidence C]; Foxa1 [HOCOMOCO, JASPAR, PAZAR, DoRothEA confidence C]; Mafb [ARACNe-GTEx, HOCOMOCO, ReMap, DoRothEA confidence B]; Meis1 [HOCOMOCO, ReMap, DoRothEA confidence C]; Rfx1 [JASPAR, ReMap, DoRothEA confidence C]; Rfx5 [ENCODE-proximal, ReMap, DoRothEA confidence D]; Tal1 [ARACNe-GTEx, PAZAR, DoRothEA confidence D]